Cysteine Metabolism in Aestuariibacter aggregatus CGMCC 1 8995
Subsystem of EMBL GEMs Aestuariibacter aggregatus CGMCC 1 8995, a genome-scale metabolic model of Aestuariibacter aggregatus CGMCC 1 8995. It holds 14 reactions and 30 genes.
The model file names no subsystems; reactions are grouped by the subsystem or pathway that their identifiers have in BiGG, VMH, KEGG or MetaCyc, so a group may be only a fragment of its pathway.

- Cys-Gly + H2O => L-Cysteine + Glycine in the cytosol. Alanyl aminopeptidase (cys-gly) (EC 3.4.13.18), encoded by WP_073319647.1 or WP_073320842.1 or WP_073323117.1 or WP_073323684.1 or WP_073324525.1.
- O-Acetyl-L-serine + Reduced thioredoxin + Thiosulfate <=> Acetate + L-Cysteine + H+ + Sulfite + Oxidized thioredoxin in the cytosol. Cysteine synthase  Thiosulfate (EC 2.5.1.47, 2.5.1.49, 4.2.99.8), encoded by WP_084526321.1.
- L-Cysteine + H2O => Hydrogen sulfide + Ammonium + Pyruvate in the cytosol. Cysteine Desulfhydrase (EC 4.4.1.8), encoded by WP_084526080.1.
- O-Acetyl-L-serine + Hydrogen sulfide => Acetate + L-Cysteine + H+ in the cytosol. Cysteine synthase (EC 2.5.1.65), encoded by WP_073324651.1 or WP_084526321.1.
- L-Cysteine => L-Alanine + Sulfur in the cytosol. Cysteine desulfurase, encoded by WP_073323117.1.
- O-Acetyl-L-serine + Hydrogen sulfide => Acetate + L-Cysteine in the cytosol. Cysteine synthase (EC 2.5.1.47, 2.5.1.65), encoded by WP_084526321.1.
- 5 H+ + 3 NADPH + Sulfite => 3 H2O + Hydrogen sulfide + 3 NADP+ in the cytosol. Sulfite reductase  NADPH2 (EC 1.8.1.2), encoded by WP_073318410.1 or (WP_073325232.1 and WP_073325233.1).
- ATP + GTP + H2O + Sulfate => Adenosine 5'-phosphosulfate + GDP + Phosphate + Diphosphate in the cytosol. Sulfate adenyltransferase (EC 2.7.7.4), encoded by WP_073322958.1 or (WP_073318878.1 and WP_073325067.1) or (WP_073325067.1 and WP_073325070.1).
- Adenosine 5'-phosphosulfate + ATP => ADP + H+ + 3'-Phosphoadenylyl sulfate in the cytosol. Adenylyl-sulfate kinase (EC 2.7.1.25), encoded by WP_073320030.1 or WP_073325068.1.
- 3'-Phosphoadenylyl sulfate + Reduced thioredoxin => 2 H+ + Adenosine 3',5'-bisphosphate + Sulfite + Oxidized thioredoxin in the cytosol. Phosphoadenylyl-sulfate reductase (thioredoxin) (EC 1.8.4.8), encoded by WP_073324364.1 or WP_073325234.1 or (WP_073324364.1 and WP_073325234.1) or (WP_073325094.1 and WP_073325234.1).
- H2O + Adenosine 3',5'-bisphosphate => AMP + Phosphate in the cytosol. 3',5'-bisphosphate nucleotidase (EC 3.1.3.7), encoded by WP_073317990.1 or WP_073323515.1 or WP_073325069.1.
- Glutaredoxin (reduced) + 3'-Phosphoadenylyl sulfate => Glutaredoxin (oxidized) + 2 H+ + Adenosine 3',5'-bisphosphate + Sulfite in the cytosol. Phosphoadenylyl-sulfate reductase (glutaredoxin) (EC 1.8.4.8), encoded by WP_073320907.1 or WP_073324341.1 or WP_073325234.1 or (WP_073320907.1 and WP_073325234.1) or (WP_073324341.1 and WP_073325234.1) or (WP_073325137.1 and WP_073325234.1).
- Acetyl-CoA + L-Serine <=> O-Acetyl-L-serine + CoA in the cytosol. Serine O-acetyltransferase (EC 2.3.1.30), encoded by WP_073317324.1 or WP_073323096.1 or WP_073323125.1.
- O-Acetyl-L-serine + Thiosulfate => Acetate + S-Sulfo-L-cysteine in the cytosol. O-acetyl-L-serine sulfhydrylase (EC 2.5.1.47), encoded by WP_073319082.1 or WP_084526321.1.

Genes: WP_073320030.1, WP_073325068.1, WP_084526321.1, WP_073319647.1, WP_073320842.1, WP_073323117.1, WP_073323684.1, WP_073324525.1, WP_073317990.1, WP_073323515.1, WP_073325069.1, WP_084526080.1, WP_073324651.1, WP_073324364.1, WP_073325234.1, WP_073325094.1, WP_073320907.1, WP_073324341.1, WP_073325137.1, WP_073322958.1, WP_073318878.1, WP_073325067.1, WP_073325070.1, WP_073317324.1, WP_073323096.1, WP_073323125.1, WP_073319082.1, WP_073318410.1, WP_073325232.1, WP_073325233.1